Organism: Physcomitrium patens
Source: MapMan bin assignment (MapMan store resource 542)

Cysteine-type peptidase activities (29):
pp3c10_7510v3.1, pp3c11_1330v3.1, pp3c11_20830v3.1, pp3c12_13630v3.1, pp3c13_8810v3.1, pp3c14_10250v3.1, pp3c14_12150v3.1, pp3c14_8830v3.1, pp3c15_3790v3.1, pp3c17_17550v3.1, pp3c18_11500v3.1, pp3c19_6730v3.1, pp3c20_10970v3.1, pp3c21_12340v3.1, pp3c23_20820v3.1, pp3c24_12090v3.1, pp3c24_5900v3.1, pp3c2_6240v3.1, pp3c3_17920v3.1, pp3c3_31040v3.1, pp3c7_6280v3.1, pp3c8_14460v3.1, pp3c8_16430v3.1, pp3c8_20370v3.1, pp3c8_2900v3.1,
pp3c8_5480v3.1, pp3c8_5850v3.1, pp3c9_4460v3.1, pp3c9_5330v3.1

Serine-type peptidase activities (122):
pp3c10_21560v3.1, pp3c10_9020v3.1, pp3c11_23840v3.1, pp3c11_6610v3.1, pp3c11_6630v3.1, pp3c12_23260v3.1, pp3c12_2930v3.1, pp3c13_1020v3.1, pp3c13_1290v3.1, pp3c13_1300v3.1, pp3c13_13900v3.1, pp3c13_21640v3.1, pp3c14_10400v3.1, pp3c14_13060v3.1, pp3c14_13063v3.1, pp3c14_17710v3.1, pp3c14_7840v3.1, pp3c14_9200v3.1, pp3c15_13440v3.1, pp3c15_14620v3.1, pp3c15_22980v3.1, pp3c15_3110v3.1, pp3c15_4650v3.1, pp3c16_16060v3.1, pp3c16_17640v3.1,
pp3c16_17780v3.1, pp3c16_20770v3.1, pp3c16_4780v3.1, pp3c17_14100v3.1, pp3c17_15650v3.1, pp3c17_16820v3.1, pp3c17_9890v3.1, pp3c18_10040v3.1, pp3c18_13020v3.1, pp3c18_15840v3.1, pp3c18_19140v3.1, pp3c18_5250v3.1, pp3c18_9200v3.1, pp3c19_18770v3.1, pp3c19_20960v3.1, pp3c1_1290v3.1, pp3c1_16510v3.1, pp3c1_24280v3.1, pp3c1_26730v3.1, pp3c1_28480v3.1, pp3c1_30360v3.1, pp3c1_36530v3.1, pp3c1_39640v3.1, pp3c1_40090v3.1, pp3c1_43050v3.1,
pp3c20_21920v3.1, pp3c20_22770v3.1, pp3c20_2930v3.1, pp3c20_8630v3.1, pp3c21_1540v3.1, pp3c21_22560v3.1, pp3c21_5430v3.1, pp3c22_7870v3.1, pp3c22_8560v3.1, pp3c22_8800v3.1, pp3c23_15050v3.1, pp3c23_15570v3.1, pp3c23_19030v3.1, pp3c24_11660v3.1, pp3c24_9210v3.1, pp3c25_15340v3.1, pp3c25_4310v3.1, pp3c25_7180v3.1, pp3c25_7720v3.1, pp3c26_11360v3.1, pp3c26_1570v3.1, pp3c26_8310v3.1, pp3c27_5280v3.1, pp3c27_6400v3.1, pp3c2_10440v3.1,
pp3c2_27590v3.1, pp3c2_28030v3.1, pp3c2_32420v3.1, pp3c2_4520v3.1, pp3c2_5260v3.1, pp3c2_7790v3.1, pp3c3_11770v3.1, pp3c3_12000v3.1, pp3c3_12310v3.1, pp3c3_13550v3.1, pp3c3_13555v3.1, pp3c3_18360v3.1, pp3c3_28940v3.1, pp3c3_290v3.1, pp3c3_30280v3.1, pp3c3_32970v3.1, pp3c3_35680v3.1, pp3c4_1870v3.1, pp3c4_26850v3.1, pp3c4_27270v3.1, pp3c5_21720v3.1, pp3c5_21722v3.1, pp3c5_21890v3.1, pp3c5_21897v3.1, pp3c5_23010v3.1,
pp3c5_27640v3.1, pp3c5_28650v3.1, pp3c5_3090v3.1, pp3c6_17840v3.1, pp3c6_20690v3.1, pp3c6_5840v3.1, pp3c6_6410v3.1, pp3c6_7360v3.1, pp3c7_22760v3.1, pp3c7_23000v3.1, pp3c7_3960v3.1, pp3c8_11670v3.1, pp3c8_17570v3.1, pp3c8_7470v3.1, pp3c9_13420v3.1, pp3c9_17200v3.1, pp3c9_19040v3.1, pp3c9_8740v3.1, pp3s30_1210v3.1, pp3s30_380v3.1, pp3s30_381v3.1, q6yxm7|clpp_phypa

Aspartic-type peptidase activities (40):
pp3c2_21330v3.1, pp3c10_4840v3.1, pp3c1_6950v3.1, pp3c1_14631v3.1, pp3c25_200v3.1, pp3c19_10740v3.1, pp3c15_8690v3.1, pp3c18_3870v3.1, pp3c11_12190v3.1, pp3c11_6200v3.1, pp3c7_23300v3.1, pp3c11_6660v3.1, pp3c9_490v3.1, pp3c7_12780v3.1, pp3c9_9590v3.1, pp3c26_9030v3.1, pp3c24_90v3.1, pp3c24_5970v3.1, pp3c6_10690v3.1, pp3c26_9350v3.1, pp3c3_28440v3.1, pp3c22_10540v3.1, pp3c22_22040v3.1, pp3c13_14230v3.1, pp3c3_17600v3.1,
pp3c5_12070v3.1, pp3c1_6450v3.1, pp3c18_5530v3.1, pp3c17_6290v3.1, pp3c21_12290v3.1, pp3c3_11110v3.1, pp3c15_10650v3.1, pp3c14_14440v3.1, pp3c5_19520v3.1, pp3c15_4820v3.1, pp3c10_4830v3.1, pp3c3_2320v3.1, pp3c26_9050v3.1, pp3c7_25370v3.1, pp3c8_11860v3.1

Threonine-type peptidase activities (2):
pp3s32_30v3.1, pp3c5_26850v3.1

Metallopeptidase activities (72):
pp3c10_17130v3.1, pp3c10_5860v3.1, pp3c11_1240v3.1, pp3c11_25820v3.1, pp3c12_22830v3.1, pp3c12_25070v3.1, pp3c14_4240v3.1, pp3c14_4243v3.1, pp3c15_10300v3.1, pp3c15_1150v3.1, pp3c15_14500v3.1, pp3c16_10250v3.1, pp3c16_14030v3.1, pp3c16_8340v3.1, pp3c16_8880v3.1, pp3c17_7960v3.1, pp3c18_20030v3.1, pp3c18_20510v3.1, pp3c18_2250v3.1, pp3c18_2370v3.1, pp3c19_10200v3.1, pp3c19_17580v3.1, pp3c19_20030v3.1, pp3c19_6990v3.1, pp3c1_2390v3.1,
pp3c1_4220v3.1, pp3c1_5940v3.1, pp3c1_5980v3.1, pp3c20_15780v3.1, pp3c20_16570v3.1, pp3c20_5760v3.1, pp3c20_7080v3.1, pp3c21_22170v3.1, pp3c21_22630v3.1, pp3c22_21190v3.1, pp3c22_2630v3.1, pp3c23_14660v3.1, pp3c23_14665v3.1, pp3c23_3440v3.1, pp3c23_7140v3.1, pp3c23_7144v3.1, pp3c23_8400v3.1, pp3c24_15420v3.1, pp3c24_6510v3.1, pp3c24_6511v3.1, pp3c26_1330v3.1, pp3c27_7150v3.1, pp3c2_30820v3.1, pp3c3_36580v3.1, pp3c4_3300v3.1,
pp3c5_23480v3.1, pp3c5_6610v3.1, pp3c5_8950v3.1, pp3c6_12100v3.1, pp3c6_6210v3.1, pp3c6_6760v3.1, pp3c7_20460v3.1, pp3c8_14530v3.1, pp3c8_14531v3.1, pp3c8_14810v3.1, pp3c8_19170v3.1, pp3c8_25300v3.1, pp3c9_1240v3.1, pp3c9_12500v3.1, pp3c9_1530v3.1, pp3c9_8900v3.1, pp3c9_8950v3.1, pp3c9_9110v3.1, pp3s30_790v3.1, pp3s34_180v3.1, pp3s34_741v3.1, pp3s46_160v3.1

Protease inhibitor activities (13):
pp3c11_11040v3.1, pp3c13_18300v3.1, pp3c15_24170v3.1, pp3c15_24180v3.1, pp3c19_20280v3.1, pp3c1_13910v3.1, pp3c20_23820v3.1, pp3c23_22180v3.1, pp3c2_28070v3.1, pp3c7_27100v3.1, pp3c8_17580v3.1, pp3c9_24080v3.1, pp3c9_24090v3.1

MapMan bin: Protein homeostasis > proteolysis
Identifier: 19.4
Parent bin: Protein homeostasis
Child terms with annotated genes: Protein homeostasis > proteolysis > cysteine-type peptidase activities (29); Protein homeostasis > proteolysis > serine-type peptidase activities (122); Protein homeostasis > proteolysis > aspartic-type peptidase activities (40); Protein homeostasis > proteolysis > threonine-type peptidase activities (2); Protein homeostasis > proteolysis > metallopeptidase activities (72); Protein homeostasis > proteolysis > protease inhibitor activities (13)
